# Protein homeostasis > protein repair

Organism: Oryza sativa Japonica Group
Source: MapMan bin assignment (MapMan store resource 541)

Protein homeostasis > protein repair > protein-L-isoaspartate methyltransferase (2):
- LOC4336186 (protein-L-isoaspartate O-methyltransferase)
- LOC4346293 (protein-L-isoaspartate O-methyltransferase 1)

Identifier: 19.6
Parent bin: Protein homeostasis
Child terms with annotated genes: Protein homeostasis > protein repair > protein-L-isoaspartate methyltransferase (2)
